# Chromatin organisation > organelle machinery > SWI-B chromatin-remodeling complexes > component SWIB

Organism: Spirodela polyrhiza
Source: MapMan bin assignment (PLAZA 5.0)

Genes assigned to this bin (4):
Spipo11G0002400, Spipo2G0095000, Spipo3G0105700, Spipo9G0019300

Identifier: 12.6.1.1
Parent bin: Chromatin organisation > organelle machinery > SWI-B chromatin-remodeling complexes
